One subsystem of EMBL GEMs Spirosoma aerolatum KACC 17939, a genome-scale metabolic model of Spirosoma aerolatum KACC 17939: 3 reactions and 5 genes.
The model file names no subsystems; reactions are grouped by the subsystem or pathway that their identifiers have in BiGG, VMH, KEGG or MetaCyc, so a group may be only a fragment of its pathway.

1. Malic enzyme (NADP), EC 1.1.1.40
   L-Malate + NADP+ => CO2 + NADPH + Pyruvate  (cytosol)
   Genes: WP_080057597.1

2. Inorganic diphosphatase, EC 3.6.1.1
   H2O + Diphosphate => H+ + 2 Phosphate  (cytosol)
   Genes: WP_080055078.1 or WP_080056985.1 or WP_080057533.1 or WP_080058794.1

3. Inorganic triphosphatase, EC 3.6.1.25
   H2O + Inorganic triphosphate => H+ + Phosphate + Diphosphate  (cytosol)
   Genes: WP_080055078.1 or WP_080057533.1 or WP_080058794.1

Genes: WP_080057597.1, WP_080055078.1, WP_080056985.1, WP_080057533.1, WP_080058794.1

Subsystem: Anaplerotic Reactions